One subsystem of EMBL GEMs Paracoccus sanguinis DSM 29303, a genome-scale metabolic model of Paracoccus sanguinis DSM 29303: 44 reactions and 41 genes.
The model file names no subsystems; reactions are grouped by the subsystem or pathway that their identifiers have in BiGG, VMH, KEGG or MetaCyc, so a group may be only a fragment of its pathway.

1. Calcium (Ca+2) transport out via proton antiport (periplasm)
   Calcium [cytosol] + H+ [periplasm] -> H+ [cytosol] + Calcium [periplasm]
   Genes: WP_036732645.1

2. Calcium / sodium antiporter (1:1)
   Calcium [cytosol] + Sodium [periplasm] <-> Sodium [cytosol] + Calcium [periplasm]
   Genes: WP_036736887.1

3. Chloride transport out via proton antiport (2:1) (periplasm)
   H+ [cytosol] + 2 Chloride [periplasm] -> 2 Chloride [cytosol] + H+ [periplasm]

4. Cuprous Oxidase (Cu+1), EC 1.16.3
   4 Cu+ + 4 H+ + O2 -> 4 Cu2+ + 2 H2O  (periplasm)
   Genes: WP_036735279.1

5. Copper (Cu+2) ABC transporter (periplasm), EC 3.6.3.4
   ATP [cytosol] + Cu2+ [cytosol] + H2O [cytosol] -> ADP [cytosol] + H+ [cytosol] + Phosphate [cytosol] + Cu2+ [periplasm]
   Genes: WP_036732810.1 or WP_052042061.1

6. FMNH2-dependent monooxygenase (methanesulfonate), EC 1.14.14.5
   Reduced FMN + Methanesulfonate + O2 -> Formaldehyde + FMN + H+ + H2O + Sulfite  (cytosol)

7. FMNH2-dependent monooxygenase (butanesulfonate), EC 1.14.14.5
   Butanesulfonate + Reduced FMN + O2 -> Butanal + FMN + H+ + H2O + Sulfite  (cytosol)

8. Fe-enterobactin transport via ABC system (periplasm), EC 3.6.3.34
   ATP [cytosol] + H2O [cytosol] + Fe-enterobactin [periplasm] -> ADP [cytosol] + Fe-enterobactin [cytosol] + H+ [cytosol] + Phosphate [cytosol]

9. Fe-enterobactin reduction (Fe(III)-unloading)
   FADH2 + 2 Fe-enterobactin -> 2 Enterochelin + FAD + 2 Fe2+ + 2 H+  (cytosol)

10. Iron (Fe+2) transport out via proton antiport (periplasm)
   Fe2+ [cytosol] + H+ [periplasm] -> H+ [cytosol] + Fe2+ [periplasm]
   Genes: WP_036699991.1

11. Ferroxidase, EC 1.16.3.1
   4 Fe2+ + 4 H+ + O2 -> 4 Fe3+ + 2 H2O  (periplasm)
   Genes: WP_036735279.1

12. Iron (III) transport via ABC system (periplasm to cytoplasm), EC 3.6.3.30
   ATP [cytosol] + H2O [cytosol] + Fe3+ [periplasm] -> ADP [cytosol] + Fe3+ [cytosol] + H+ [cytosol] + Phosphate [cytosol]
   Genes: WP_036733888.1 and WP_036734160.1 and WP_083388372.1

13. Enterochelin transport (secretion periplasm)
   Enterochelin [periplasm] + H+ [periplasm] -> H+ [cytosol] + Enterochelin [extracellular space]
   Genes: WP_052176576.1

14. Mercury (Hg+2) ABC transporter (periplasm)
   ATP [cytosol] + H2O [cytosol] + Hg2+ [cytosol] -> ADP [cytosol] + H+ [cytosol] + Phosphate [cytosol] + Hg2+ [periplasm]
   Genes: WP_052042061.1

15. Mercury (Hg+2) transport out via proton antiport (periplasm)
   Hg2+ [cytosol] + H+ [periplasm] -> H+ [cytosol] + Hg2+ [periplasm]
   Genes: WP_036699991.1

16. Magnesium (+2) transport in via diffusion
   Magnesium [periplasm] -> Magnesium [cytosol]
   Genes: WP_036731025.1

17. Magnesium (Mg+2) ABC transporter (ubtake, periplasm), EC 3.6.3.2
   ATP [cytosol] + H2O [cytosol] + Magnesium [periplasm] -> ADP [cytosol] + H+ [cytosol] + Magnesium [cytosol] + Phosphate [cytosol]
   Genes: WP_036704960.1

18. Molybdate transport via ABC system (periplasm), EC 3.6.3.29
   ATP [cytosol] + H2O [cytosol] + Molybdate [periplasm] -> ADP [cytosol] + H+ [cytosol] + Molybdate [cytosol] + Phosphate [cytosol]
   Genes: (WP_036735225.1 and WP_036735227.1 and WP_036735230.1) or (WP_036710389.1 and WP_052171864.1 and WP_074826413.1 and WP_083388348.1)

19. Sodium transport out via proton antiport (cytoplasm to periplasm)
   Sodium [cytosol] + H+ [periplasm] -> H+ [cytosol] + Sodium [periplasm]
   Genes: WP_036732183.1 or WP_036732645.1 or WP_074826010.1 or WP_081969162.1

20. Ammonia reversible transport (periplasm)
   Ammonium [periplasm] <-> Ammonium [cytosol]
   Genes: WP_081969225.1 (can also be spontaneous)

21. O2 transport via diffusion (periplasm)
   O2 [periplasm] <-> O2 [cytosol]
   Genes: none (spontaneous)

22. Salmochelin S4 Fe III transport via ABC system periplasm
   ATP [cytosol] + H2O [cytosol] + Salmochelin-S4-Fe-III [periplasm] -> ADP [cytosol] + H+ [cytosol] + Phosphate [cytosol] + Salmochelin-S4-Fe-III [cytosol]

23. Salmochelin S4 Fe III reduction Fe III unloading
   FADH2 + 2 Salmochelin-S4-Fe-III -> FAD + 2 Fe2+ + 2 H+ + 2 Salmochelin-S4  (cytosol)

24. Salmochelin S4 transport secretion periplasm
   H+ [periplasm] + Salmochelin-S4 [periplasm] -> H+ [cytosol] + Salmochelin-S4 [extracellular space]

25. Sulfate transport in via proton symport (periplasm to cytoplasm)
   H+ [periplasm] + Sulfate [periplasm] -> H+ [cytosol] + Sulfate [cytosol]
   Genes: WP_036734087.1

26. Sulfate transport via ABC system (periplasm), EC 3.6.3.25
   ATP [cytosol] + H2O [cytosol] + Sulfate [periplasm] -> ADP [cytosol] + H+ [cytosol] + Phosphate [cytosol] + Sulfate [cytosol]
   Genes: (WP_036735225.1 and WP_036735227.1 and WP_036735230.1) or (WP_036710389.1 and WP_052171864.1 and WP_074826413.1 and WP_083388348.1)

27. Thiosulfate transport via ABC system (periplasm), EC 3.6.3.25
   ATP [cytosol] + H2O [cytosol] + Thiosulfate [periplasm] -> ADP [cytosol] + H+ [cytosol] + Phosphate [cytosol] + Thiosulfate [cytosol]
   Genes: WP_036710389.1 and WP_052171864.1 and WP_074826413.1 and WP_083388348.1

28. Cadmium (Cd+2) ABC transporter (periplasm), EC 3.6.3.46
   ATP [cytosol] + Cadmium [cytosol] + H2O [cytosol] -> ADP [cytosol] + H+ [cytosol] + Phosphate [cytosol] + Cadmium [periplasm]
   Genes: WP_052042061.1

29. Cadmium (+2) transport in via permease (no H+)
   Cadmium [periplasm] -> Cadmium [cytosol]

30. Cadmium (Cd+2) transport out via proton antiport (periplasm)
   Cadmium [cytosol] + H+ [periplasm] -> H+ [cytosol] + Cadmium [periplasm]
   Genes: WP_036699991.1 or WP_074826370.1

31. Cobalt (Co+2) ABC transporter (periplasm)
   ATP [cytosol] + Co2+ [cytosol] + H2O [cytosol] -> ADP [cytosol] + H+ [cytosol] + Phosphate [cytosol] + Co2+ [periplasm]
   Genes: WP_052042061.1 or WP_052176127.1

32. Cobalt transport in via permease (no H+)
   Co2+ [periplasm] -> Co2+ [cytosol]
   Genes: WP_036731025.1

33. Cobalt (Co+2) transport out via proton antiport (periplasm)
   Co2+ [cytosol] + H+ [periplasm] -> H+ [cytosol] + Co2+ [periplasm]
   Genes: WP_036699991.1 or WP_074826370.1

34. Potassium ABC transporter (periplasm), EC 3.6.3.12
   ATP [cytosol] + H2O [cytosol] + Potassium [periplasm] -> ADP [cytosol] + H+ [cytosol] + Potassium [cytosol] + Phosphate [cytosol]
   Genes: WP_036731412.1 and WP_036731414.1 and WP_074826577.1

35. Potassium transport out via proton antiport (periplasm)
   Potassium [cytosol] + H+ [periplasm] -> H+ [cytosol] + Potassium [periplasm]
   Genes: WP_036704548.1 or WP_036730927.1 or WP_036732183.1 or WP_036732645.1 or WP_074826010.1

36. Potassium transport in via proton symport (periplasm)
   H+ [periplasm] + Potassium [periplasm] -> H+ [cytosol] + Potassium [cytosol]
   Genes: WP_036735855.1 or WP_083388367.1 or (WP_036734907.1 and WP_036735855.1)

37. Manganese (Mn+2) transport out via proton antiport (periplasm)
   Mn2+ [cytosol] + H+ [periplasm] -> H+ [cytosol] + Mn2+ [periplasm]
   Genes: WP_036699991.1 or WP_074826370.1

38. Manganese Mn2 transport via ABC system periplasm, EC 3.6.3.35
   ATP [cytosol] + H2O [cytosol] + Mn2+ [periplasm] -> ADP [cytosol] + H+ [cytosol] + Mn2+ [cytosol] + Phosphate [cytosol]
   Genes: WP_036736493.1 and WP_036736495.1 and WP_036736497.1 and WP_036736498.1

39. Nickle (Ni+2) ABC transporter (periplasm), EC 3.6.3.24
   ATP [cytosol] + H2O [cytosol] + Nickel [cytosol] -> ADP [cytosol] + H+ [cytosol] + Phosphate [cytosol] + Nickel [periplasm]
   Genes: WP_052042061.1

40. Nickel (+2) transport in via permease (no H+)
   Nickel [periplasm] -> Nickel [cytosol]
   Genes: WP_036731025.1

41. Nickle (Ni+2) transport out via proton antiport (periplasm)
   Nickel [cytosol] + H+ [periplasm] -> H+ [cytosol] + Nickel [periplasm]
   Genes: WP_036699991.1 or WP_074826370.1

42. Zinc (Zn+2) ABC transporter, efflux (periplasm), EC 3.6.3.5
   ATP [cytosol] + H2O [cytosol] + Zinc [cytosol] -> ADP [cytosol] + H+ [cytosol] + Phosphate [cytosol] + Zinc [periplasm]
   Genes: WP_052042061.1

43. Zinc (Zn+2) transport via ABC system (periplasm), EC 3.6.3.5
   ATP [cytosol] + H2O [cytosol] + Zinc [periplasm] -> ADP [cytosol] + H+ [cytosol] + Phosphate [cytosol] + Zinc [cytosol]
   Genes: WP_036704777.1 and WP_036735953.1 and WP_081969235.1

44. Zinc (Zn+2) transport out via proton antiport (periplasm)
   Zinc [cytosol] + H+ [periplasm] -> H+ [cytosol] + Zinc [periplasm]
   Genes: WP_036699991.1 or WP_074826370.1

Genes: WP_036732645.1, WP_036736887.1, WP_052042061.1, WP_036699991.1, WP_074826370.1, WP_052176127.1, WP_036731025.1, WP_036735279.1, WP_036732810.1, WP_036733888.1, WP_036734160.1, WP_083388372.1, WP_052176576.1, WP_036731412.1, WP_036731414.1, WP_074826577.1, WP_036735855.1, WP_083388367.1, WP_036734907.1, WP_036704548.1, WP_036730927.1, WP_036732183.1, WP_074826010.1, WP_036704960.1, WP_036736493.1, WP_036736495.1, WP_036736497.1, WP_036736498.1, WP_036735225.1, WP_036735227.1, WP_036735230.1, WP_036710389.1, WP_052171864.1, WP_074826413.1, WP_083388348.1, WP_081969162.1, WP_081969225.1, WP_036734087.1, WP_036704777.1, WP_036735953.1, WP_081969235.1

Subsystem: Inorganic Ion Transport and Metabolism